Glucan Metabolism in Schleiferia thermophila str Yellowstone
Subsystem of EMBL GEMs Schleiferia thermophila str Yellowstone, a genome-scale metabolic model of Schleiferia thermophila str Yellowstone. It holds 3 reactions and 1 gene.
The model file names no subsystems; reactions are grouped by the subsystem or pathway that their identifiers have in BiGG, VMH, KEGG or MetaCyc, so a group may be only a fragment of its pathway.

reaction | equation | compartment | EC | gene rule | PMID
GLS2e: Glucan hydrolysis by beta-1,4- and beta-1,3 glucosidase | 249 H2O + Beta-1,3/1,4-glucan (Barley, n=1500, Glc beta1->3,4 Glc) → 250 Beta-1,3/1,4-glucan (Barley, n=6, Glc beta1->3,4 Glc) | extracellular space | - | WP_084180107.1 | -
GLS3e: Glucan hydrolysis by beta-1,4- and beta-1,3 glucosidase | 309 H2O + Beta-1,3/1,4-glucan (Barley, n=1500, Glc beta1->3,4 Glc) → 180 Beta-1,3/1,4-glucan (Barley, n=4, Glc beta1->3,4 Glc) + 130 Beta-1,3/1,4-glucan (Barley, n=6, Glc beta1->3,4 Glc) | extracellular space | - | WP_084180107.1 | -
GLSe: Glucan hydrolysis by beta-1,4- and beta-1,3 glucosidase | 374 H2O + Beta-1,3/1,4-glucan (Barley, n=1500, Glc beta1->3,4 Glc) → 375 Beta-1,3/1,4-glucan (Barley, n=4, Glc beta1->3,4 Glc) | extracellular space | - | WP_084180107.1 | -